Organism: Aspergillus caelatus. Proteins placed by automatic annotation (unreviewed entries).

Other members. Genes: BDV27DRAFT_49365 (A0A5N6ZRJ0), BDV27DRAFT_14839 (A0A5N6ZZ28), BDV27DRAFT_121608 (A0A5N7AGZ9)

Pathway: sphingolipid metabolism (lipid metabolism) in Aspergillus caelatus.
